MapMan bin: Solute transport > carrier-mediated transport > anion channel / anion:proton antiporter (CLC)
Species: Lonicera japonica
Database: MapMan bin assignment (PLAZA 5.0)
Identifier: 24.2.15
Parent bin: Solute transport > carrier-mediated transport

Genes assigned to this bin (7):
- Lj1A902G38
- Lj3A740G52
- Lj4C826T4
- Lj5A169T95
- Lj5C282T5
- Lj7C436G16
- Lju41C52T5
